# Arginine biosynthesis - Paracoccus alcaliphilus
KEGG pathway palp00220
Organism: Paracoccus alcaliphilus (Prokaryotes > Bacteria > Alphaproteobacteria > Paracoccus)
Derived from the reference map by orthology, which does not show that the pathway is active here.
Class: Metabolism > Amino acid metabolism

Ornithine biosynthesis, glutamate => ornithine (module M00028, complete in this genome)
1. L-Glutamate => N-Acetyl-L-glutamate. Acetyl-CoA + L-Glutamate <=> CoA + N-Acetyl-L-glutamate (R00259, EC 2.3.1.1). Catalysed by glutamate N-acetyltransferase / amino-acid N-acetyltransferase: argJ (JHW40_06300).
2. N-Acetyl-L-glutamate => N-Acetyl-L-glutamate 5-phosphate. ATP + N-Acetyl-L-glutamate <=> ADP + N-Acetyl-L-glutamate 5-phosphate (R02649, EC 2.7.2.8). Catalysed by acetylglutamate kinase: argB (JHW40_01485).
3. N-Acetyl-L-glutamate 5-phosphate => N-Acetyl-L-glutamate 5-semialdehyde. N-Acetyl-L-glutamate 5-semialdehyde + Orthophosphate + NADP+ <=> N-Acetyl-L-glutamate 5-phosphate + NADPH + H+ (R03443, EC 1.2.1.38). Catalysed by N-acetyl-gamma-glutamyl-phosphate reductase: argC (JHW40_18240).
4. N-Acetyl-L-glutamate 5-semialdehyde => N-Acetylornithine. N-Acetylornithine + 2-Oxoglutarate <=> N-Acetyl-L-glutamate 5-semialdehyde + L-Glutamate (R02283, EC 2.6.1.11). Catalysed by acetylornithine/N-succinyldiaminopimelate aminotransferase: JHW40_13880.
5. N-Acetylornithine => L-Ornithine. N-Acetylornithine + H2O <=> Acetate + L-Ornithine (R00669, EC 3.5.1.16). Catalysed by acetylornithine deacetylase: argE (JHW40_20040). Alternatively: N-Acetylornithine + L-Glutamate <=> L-Ornithine + N-Acetyl-L-glutamate (R02282, EC 2.3.1.35). Catalysed by glutamate N-acetyltransferase / amino-acid N-acetyltransferase: argJ.

Arginine biosynthesis, ornithine => arginine (module M00844, complete in this genome)
1. Carbamoyl phosphate + L-Ornithine => L-Citrulline. Carbamoyl phosphate + L-Ornithine <=> Orthophosphate + L-Citrulline (R01398, EC 2.1.3.3). Catalysed by ornithine carbamoyltransferase: argF (JHW40_13870).
2. L-Citrulline + L-Aspartate => N-(L-Arginino)succinate. ATP + L-Citrulline + L-Aspartate <=> AMP + Diphosphate + N-(L-Arginino)succinate (R01954, EC 6.3.4.5). Catalysed by argininosuccinate synthase: JHW40_13975.
3. N-(L-Arginino)succinate => L-Arginine + Fumarate. N-(L-Arginino)succinate <=> Fumarate + L-Arginine (R01086, EC 4.3.2.1). Catalysed by argininosuccinate lyase: argH (JHW40_06210), JHW40_20065.

Ornithine-ammonia cycle (module M00978, partly present)
1. Ammonia => L-Glutamine. ATP + L-Glutamate + Ammonia <=> ADP + Orthophosphate + L-Glutamine (R00253, EC 6.3.1.2). Catalysed by glutamine synthetase: JHW40_00950, JHW40_11250, glnA (JHW40_15765), glnT (JHW40_18670), JHW40_19420.
2. L-Glutamine => Carbamoyl phosphate. 2 ATP + L-Glutamine + HCO3- + H2O <=> 2 ADP + Orthophosphate + L-Glutamate + Carbamoyl phosphate (R00575, EC 6.3.5.5). Catalysed by carbamoyl-phosphate synthase large subunit: carB (JHW40_05530); carbamoyl-phosphate synthase small subunit: carA (JHW40_07605).
3. Carbamoyl phosphate => L-Citrulline. Reaction R01398 (argF), as in step 1 of module M00844.
4. L-Citrulline => N-(L-Arginino)succinate. Reaction R01954 (JHW40_13975), as in step 2 of module M00844.
5. N-(L-Arginino)succinate => L-Arginine. Reaction R01086 (argH, JHW40_20065), as in step 3 of module M00844.
6. L-Arginine => CO2 + Ammonia. Reaction R13308. No gene is listed for this step.

Further reactions
* N-Acetyl-L-citrulline => L-Citrulline. N-Acetyl-L-citrulline + H2O <=> Acetate + L-Citrulline (R09107, EC 3.5.1.16). Catalysed by acetylornithine deacetylase: argE.
* L-Arginine => L-Ornithine + Urea. L-Arginine + H2O <=> L-Ornithine + Urea (R00551, EC 3.5.3.1). Catalysed by arginase: rocF (JHW40_13915).
* L-Glutamate <=> Ammonia. L-Glutamate + NAD+ + H2O <=> 2-Oxoglutarate + Ammonia + NADH + H+ (R00243, EC 1.4.1.3). Catalysed by glutamate dehydrogenase (NAD(P)+): JHW40_15850.
* L-Glutamate <=> Ammonia. L-Glutamate + NADP+ + H2O <=> 2-Oxoglutarate + Ammonia + NADPH + H+ (R00248, EC 1.4.1.3, 1.4.1.4). Catalysed by glutamate dehydrogenase (NAD(P)+): JHW40_15850; glutamate dehydrogenase (NADP+): gdhA (JHW40_12225).
* L-Glutamine => Ammonia. L-Glutamine + H2O <=> L-Glutamate + Ammonia (R00256, EC 3.5.1.2, 6.3.5.5). Catalysed by carbamoyl-phosphate synthase large subunit: carB; carbamoyl-phosphate synthase small subunit: carA; phosphoribosylformylglycinamidine synthase subunit PurQ / glutaminase: purQ (JHW40_15660).
* Urea => Ammonia + HCO3-. Urea + 2 H2O <=> HCO3- + 2 Ammonia (R13420, EC 3.5.1.5). Catalysed by urease subunit alpha: ureC (JHW40_09520); urease subunit beta: JHW40_09530; urease subunit gamma: JHW40_09540.
* 2-Oxoglutarate => L-Glutamate. L-Aspartate + 2-Oxoglutarate <=> Oxaloacetate + L-Glutamate (R00355, EC 2.6.1.1). Catalysed by aspartate aminotransferase: JHW40_09140; aspartate aminotransferase: JHW40_00135.

Modules complete in this genome
* Ornithine biosynthesis, glutamate => ornithine (M00028)
* Arginine biosynthesis, ornithine => arginine (M00844)
